Phytohormone action > jasmonic acid
Lotus japonicus, MapMan bin assignment (MapMan store resource 543)

Identifier: 11.7
Parent bin: Phytohormone action
Child terms with annotated genes: Phytohormone action > jasmonic acid > biosynthesis (17); Phytohormone action > jasmonic acid > perception and signal transduction (5); Phytohormone action > jasmonic acid > conjugation and degradation (9); Phytohormone action > jasmonic acid > transport (2)

Phytohormone action > jasmonic acid > biosynthesis (17):
lotjagi3g1v0413600, lotjagi1g1v0416000, lotjagi3g1v0496900, lotjagi2g1v0421200, lotjagi1g1v0475300, lotjagi2g1v0280800, lotjagi5g1v0021300, lotjagi5g1v0001200, lotjagi6g1v0195200, lotjagi4g1v0325700, lotjagi2g1v0054900, lotjagi3g1v0503400, lotjagi3g1v0382800, lotjagi3g1v0496800, lotjagi4g1v0200600, lotjagi1g1v0690000, lotjagi4g1v0167200

Phytohormone action > jasmonic acid > perception and signal transduction (5):
- lotjagi1g1v0081000
- lotjagi2g1v0418800
- lotjagi3g1v0411900
- lotjagi4g1v0322700
- lotjagi6g1v0070300

Phytohormone action > jasmonic acid > conjugation and degradation (9):
- lotjagi1g1v0077100
- lotjagi1g1v0441800
- lotjagi1g1v0624000
- lotjagi1g1v0790400
- lotjagi3g1v0175100
- lotjagi3g1v0208100
- lotjagi3g1v0392800
- lotjagi5g1v0012900
- lotjagi6g1v0076100

Phytohormone action > jasmonic acid > transport (2):
- lotjagi1g1v0696000
- lotjagi5g1v0359700
